MapMan bin: RNA processing > RNA surveillance > exosome complex > EXO9 core complex > component RRP42
Species: Brassica rapa
Database: MapMan bin assignment (PLAZA 5.0)
Identifier: 16.4.1.1.3
Parent bin: RNA processing > RNA surveillance > exosome complex > EXO9 core complex

Genes assigned to this bin (2):
- BraA01t04366Z
- BraA05t22780Z
